Organism: Martinezella paranaensis. Proteins placed by automatic annotation (unreviewed entries).

Sub-pathway: sulfite from sulfate
Step 1 of 3: sulfate adenylyltransferase (EC 2.7.7.4). Genes: cysD (GGD50_000354, A0A7W8XLS3)
  sulfate + ATP + H(+) = adenosine 5'-phosphosulfate + diphosphate [RHEA:18133]
Step 1 of 3: sulfate adenylyltransferase (EC 2.7.7.4); adenylyl-sulfate kinase (EC 2.7.1.25). Genes: cysN (GGD50_000353, A0A7W8XLU4)
  sulfate + ATP + H(+) = adenosine 5'-phosphosulfate + diphosphate [RHEA:18133]
  adenosine 5'-phosphosulfate + ATP = 3'-phosphoadenylyl sulfate + ADP + H(+) [RHEA:24152]
Step 2 of 3: adenylyl-sulfate kinase (EC 2.7.1.25). Genes: cysC (GGD50_006300, A0A7W8XXZ1)
  adenosine 5'-phosphosulfate + ATP = 3'-phosphoadenylyl sulfate + ADP + H(+) [RHEA:24152]

Pathway: hydrogen sulfide biosynthesis (sulfur metabolism) in Martinezella paranaensis.
